Adenosylcobalamin biosynthesis in Kutzneria viridogrisea DSM 43870

Class: Cofactor biosynthesis. Proteins placed by automatic annotation (unreviewed entries).

Sub-pathway: cob(II)yrinate a,c-diamide from precorrin-2 (aerobic route)
Step 9 of 10: hydrogenobyrinic acid a,c-diamide synthase (glutamine-hydrolyzing) (EC 6.3.5.9). Genes: cobB (KALB_7236, W5WHB8)
  hydrogenobyrinate + 2 L-glutamine + 2 ATP + 2 H2O = hydrogenobyrinate a,c-diamide + 2 L-glutamate + 2 ADP + 2 phosphate + 2 H(+) [RHEA:12544]

Sub-pathway: cob(II)yrinate a,c-diamide from sirohydrochlorin (anaerobic route)
Step 6 of 10: cobalt-precorrin-5B (C(1))-methyltransferase (EC 2.1.1.195). Genes: cbiD (KALB_3259, W5W7Y9)
  Co-precorrin-5B + S-adenosyl-L-methionine = Co-precorrin-6A + S-adenosyl-L-homocysteine [RHEA:26285]

Sub-pathway: adenosylcobalamin from cob(II)yrinate a,c-diamide
Step 2 of 7: corrinoid adenosyltransferase (EC 2.5.1.17). Genes: KALB_7601 (W5WID7)
  2 cob(II)yrinate a,c diamide + reduced [electron-transfer flavoprotein] + 2 ATP = 2 adenosylcob(III)yrinate a,c-diamide + 2 triphosphate + oxidized [electron-transfer flavoprotein] + 3 H(+) [RHEA:11528]
  2 cob(II)alamin + reduced [electron-transfer flavoprotein] + 2 ATP = 2 adenosylcob(III)alamin + 2 triphosphate + oxidized [electron-transfer flavoprotein] + 3 H(+) [RHEA:28671]
Step 5 of 7: adenosylcobinamide-phosphate guanylyltransferase (EC 2.7.7.62); adenosylcobinamide kinase (EC 2.7.1.156). Genes: KALB_1954 (W5WAT3)
  adenosylcob(III)inamide phosphate + GTP + H(+) = adenosylcob(III)inamide-GDP + diphosphate [RHEA:22712]
  adenosylcob(III)inamide + GTP = adenosylcob(III)inamide phosphate + GDP + H(+) [RHEA:15765]
  adenosylcob(III)inamide + ATP = adenosylcob(III)inamide phosphate + ADP + H(+) [RHEA:15769]
Step 7 of 7: adenosylcobinamide-GDP ribazoletransferase (EC 2.7.8.26). Genes: cobS (KALB_1952, W5W393)
  alpha-ribazole + adenosylcob(III)inamide-GDP = adenosylcob(III)alamin + GMP + H(+) [RHEA:16049]
  alpha-ribazole 5'-phosphate + adenosylcob(III)inamide-GDP = adenosylcob(III)alamin 5'-phosphate + GMP + H(+) [RHEA:23560]

Not placed at a step:
Other members. Genes: cobD (KALB_1048, W5W1I4), KALB_1458 (W5W2V3), KALB_3253 (W5W7D5), KALB_1456 (W5W9F4), KALB_7226 (W5WHA8), KALB_7235 (W5WIB1), KALB_7233 (W5WIL9), KALB_7234 (W5WIZ9), cobQ (KALB_7274, W5WJ93)
